Organism: Mikania micrantha. Proteins placed by automatic annotation (unreviewed entries).

Sub-pathway: pyridoxal 5'-phosphate from pyridoxamine 5'-phosphate
Step 1 of 1: NAD(P)H-hydrate epimerase (EC 5.1.99.6). Genes: E3N88_10825 (A0A5N6PDR3)
  (6R)-NADPHX = (6S)-NADPHX [RHEA:32227]
  (6R)-NADHX = (6S)-NADHX [RHEA:32215]

Not placed at a step:
Other members. Genes: E3N88_20160 (A0A5N6NIM7), E3N88_19425 (A0A5N6NPJ1)

Pathway: pyridoxal 5'-phosphate salvage (cofactor metabolism) in Mikania micrantha.
